One subsystem of EMBL GEMs Streptomyces aidingensis CGMCC 4 5739, a genome-scale metabolic model of Streptomyces aidingensis CGMCC 4 5739: 8 reactions and 7 genes.
The model file names no subsystems; reactions are grouped by the subsystem or pathway that their identifiers have in BiGG, VMH, KEGG or MetaCyc, so a group may be only a fragment of its pathway.

1. D alanyl aminopeptidase, EC 3.4.13.22
   D-Alanyl-D-alanine + H2O => 2 D-Alanine  (extracellular space)
   Genes: WP_093838075.1

2. Dihydroxy acid dehydratase  2 3 dihydroxy 3 methylpentanoate
   (R)-2,3-Dihydroxy-3-methylpentanoate => H2O + R 2 Oxo 3 methylpentanoate  (cytosol)
   Genes: WP_093841569.1

3. Isoleucine dehydrogenase, EC 1.4.1.20, 1.4.1.9
   H2O + L-Isoleucine + Nicotinamide adenine dinucleotide <=> H+ + Nicotinamide adenine dinucleotide - reduced + Ammonium + R 2 Oxo 3 methylpentanoate  (cytosol)
   Genes: WP_093839986.1

4. Gamma glutamyltransferase, EC 3.4.19, 3.4.19.13
   Reduced glutathione + H2O <=> Cys-Gly + L-Glutamate  (extracellular space)
   Genes: WP_093838036.1

5. Imidazolonepropionase, EC 3.5.2, 3.5.2.7
   H2O + 4-Imidazolone-5-propanoate => N-Formimidoyl-L-glutamate  (cytosol)
   Genes: WP_093837406.1

6. Formimidoylglutamase, EC 3.5.3.8
   H2O + N-Formimidoyl-L-glutamate => L-Glutamate + Formamide  (cytosol)

7. Ornithine carbamoyltransferase, EC 2.1.3.3
   Carbamoyl phosphate + L Ornithine <=> L-Citrulline + H+ + Phosphate  (cytosol)
   Genes: WP_093838438.1

8. Ornithine transaminase, EC 2.6.1.13
   2-Oxoglutarate + L Ornithine => L-Glutamate + L-Glutamate 5-semialdehyde  (cytosol)
   Genes: WP_093836729.1

Subsystem: Amino acids and related molecules